# Pyrimidine metabolism - Lysobacter yananisis
KEGG pathway lya00240
Organism: Lysobacter yananisis (Prokaryotes > Bacteria > other Gammaproteobacteria > Lysobacter)
The steps and any description are KEGG's general ones. This genome's genes are matched to them by orthology.
Class: Metabolism > Nucleotide metabolism

## Pyrimidine deoxyribonucleotide biosynthesis, UDP => dTTP (module M00938, complete in this genome)
1) UDP => dUDP. dUDP + Thioredoxin disulfide + H2O <=> Thioredoxin + UDP (R02018, EC 1.17.4.1). Catalysed by ribonucleoside-diphosphate reductase alpha chain: RDV84_01755, RDV84_10890; ribonucleoside-diphosphate reductase beta chain: RDV84_01765.
2) dUDP <=> dUTP. ATP + dUDP <=> ADP + dUTP (R02331, EC 2.7.4.6). Catalysed by nucleoside-diphosphate kinase: ndk (RDV84_17870).
3) dUTP => dUMP. dUTP + H2O <=> dUMP + Diphosphate (R02100, EC 3.6.1.23). Catalysed by dUTP diphosphatase: dut (RDV84_05350).
4) dUMP => dTMP. dUMP + 5,10-Methylenetetrahydrofolate <=> Dihydrofolate + dTMP (R02101, EC 2.1.1.45). Catalysed by thymidylate synthase: RDV84_13385.
5) dTMP => dTDP. ATP + dTMP <=> ADP + dTDP (R02094, EC 2.7.4.9). Catalysed by dTMP kinase: tmk (RDV84_23610).
6) dTDP <=> dTTP. ATP + dTDP <=> ADP + dTTP (R02093, EC 2.7.4.6). Catalysed by nucleoside-diphosphate kinase: ndk.

## Pyrimidine ribonucleotide biosynthesis, UMP => UDP/UTP,CDP/CTP (module M00052, complete in this genome)
1) UMP <=> UDP. ATP + UMP <=> ADP + UDP (R00158, EC 2.7.4.22). Catalysed by uridylate kinase: pyrH (RDV84_15875).
2) UDP <=> UTP. ATP + UDP <=> ADP + UTP (R00156, EC 2.7.4.6). Catalysed by nucleoside-diphosphate kinase: ndk.
3) UTP => CTP. ATP + UTP + Ammonia <=> ADP + Orthophosphate + CTP (R00571, EC 6.3.4.2). Catalysed by CTP synthase: RDV84_24770. Alternatively: ATP + UTP + L-Glutamine + H2O <=> ADP + Orthophosphate + CTP + L-Glutamate (R00573, EC 6.3.4.2). Catalysed by CTP synthase: RDV84_24770.
4) CTP <=> CDP. ATP + CDP <=> ADP + CTP (R00570, EC 2.7.4.6). Catalysed by nucleoside-diphosphate kinase: ndk.

## Deoxyribonucleotide biosynthesis, ADP/GDP/CDP/UDP => dATP/dGTP/dCTP/dUTP (module M00053, complete in this genome)
1) ADP => dADP. dADP + Thioredoxin disulfide + H2O <=> Thioredoxin + ADP (R02017, EC 1.17.4.1). Catalysed by ribonucleoside-diphosphate reductase alpha chain: RDV84_01755, RDV84_10890; ribonucleoside-diphosphate reductase beta chain: RDV84_01765.
2) dADP => dATP. ATP + dADP <=> ADP + dATP (R01137, EC 2.7.4.6). Catalysed by nucleoside-diphosphate kinase: ndk.
3) New starting compound: GDP => dGDP. dGDP + Thioredoxin disulfide + H2O <=> GDP + Thioredoxin (R02019, EC 1.17.4.1). Catalysed by ribonucleoside-diphosphate reductase alpha chain: RDV84_01755, RDV84_10890; ribonucleoside-diphosphate reductase beta chain: RDV84_01765.
4) dGDP => dGTP. ATP + dGDP <=> ADP + dGTP (R01857, EC 2.7.4.6). Catalysed by nucleoside-diphosphate kinase: ndk.
5) New starting compound: CDP => dCDP. dCDP + Thioredoxin disulfide + H2O <=> Thioredoxin + CDP (R02024, EC 1.17.4.1). Catalysed by ribonucleoside-diphosphate reductase alpha chain: RDV84_01755, RDV84_10890; ribonucleoside-diphosphate reductase beta chain: RDV84_01765.
6) dCDP <=> dCTP. ATP + dCDP <=> ADP + dCTP (R02326, EC 2.7.4.6). Catalysed by nucleoside-diphosphate kinase: ndk.
7) New starting compound: UDP => dUDP. Reaction R02018 (RDV84_01755, RDV84_10890, RDV84_01765), as in step 1 of module M00938.
8) dUDP <=> dUTP. Reaction R02331 (ndk), as in step 2 of module M00938.

## De novo pyrimidine biosynthesis, glutamine (+ PRPP) => UMP (module M00051, partly present)
1) L-Glutamine => Carbamoyl phosphate. 2 ATP + L-Glutamine + HCO3- + H2O <=> 2 ADP + Orthophosphate + L-Glutamate + Carbamoyl phosphate (R00575, EC 6.3.5.5). Catalysed by carbamoyl-phosphate synthase large subunit: carB (RDV84_21010); carbamoyl-phosphate synthase small subunit: carA (RDV84_21020).
2) Carbamoyl phosphate => N-Carbamoyl-L-aspartate. Carbamoyl phosphate + L-Aspartate <=> Orthophosphate + N-Carbamoyl-L-aspartate (R01397, EC 2.1.3.2). Catalysed by aspartate carbamoyltransferase catalytic subunit: RDV84_00850.
3) N-Carbamoyl-L-aspartate <=> (S)-Dihydroorotate. (S)-Dihydroorotate + H2O <=> N-Carbamoyl-L-aspartate (R01993, EC 3.5.2.3). Catalysed by dihydroorotase: RDV84_22940.
4) (S)-Dihydroorotate <=> Orotate. (S)-Dihydroorotate + Quinone <=> Orotate + Hydroquinone (R01868, EC 1.3.5.2). Catalysed by dihydroorotate dehydrogenase: RDV84_23350.
5) Orotate + 5-Phospho-alpha-D-ribose 1-diphosphate <=> Orotidine 5'-phosphate. Orotidine 5'-phosphate + Diphosphate <=> Orotate + 5-Phospho-alpha-D-ribose 1-diphosphate (R01870, EC 2.4.2.10). Catalysed by orotate phosphoribosyltransferase: pyrE (RDV84_05335).
6) Orotidine 5'-phosphate => UMP. Orotidine 5'-phosphate <=> UMP + CO2 (R00965, EC 4.1.1.23). Catalysed by orotidine-5'-phosphate decarboxylase: pyrF (RDV84_12150).

## Further reactions
3-Oxopropanoate => 3-Hydroxypropanoate. 3-Hydroxypropanoate + NADP+ <=> 3-Oxopropanoate + NADPH + H+ (R09289, EC 1.1.1.-). Catalysed by 3-hydroxypropanoate dehydrogenase: RDV84_02555.
Uracil => UMP. UMP + Diphosphate <=> Uracil + 5-Phospho-alpha-D-ribose 1-diphosphate (R00966, EC 2.4.2.9). Catalysed by uracil phosphoribosyltransferase: upp (RDV84_15135).
UMP => Uridine. UMP + H2O <=> Uridine + Orthophosphate (R00963, EC 3.1.3.5). Catalysed by 5'-nucleotidase: RDV84_09435, RDV84_18940; 5'/3'-nucleotidase: surE (RDV84_24710).
UMP => Uracil. UMP + H2O <=> Uracil + D-Ribose 5-phosphate (R12955, EC 3.2.2.10). Catalysed by pyrimidine/purine-5'-nucleotide nucleosidase: ppnN (RDV84_14830).
dUMP => dUDP. ATP + dUMP <=> ADP + dUDP (R02098, EC 2.7.4.9). Catalysed by dTMP kinase: tmk.
dUMP => Deoxyuridine. dUMP + H2O <=> Deoxyuridine + Orthophosphate (R02102, EC 3.1.3.5). Catalysed by 5'-nucleotidase: RDV84_09435, RDV84_18940; 5'/3'-nucleotidase: surE.
Deoxyuridine => dUMP. ATP + Deoxyuridine <=> ADP + dUMP (R02099, EC 2.7.1.21). Catalysed by thymidine kinase: RDV84_06065.
dTMP => Thymidine. dTMP + H2O <=> Thymidine + Orthophosphate (R01569, EC 3.1.3.5). Catalysed by 5'-nucleotidase: RDV84_09435, RDV84_18940; 5'/3'-nucleotidase: surE.
Thymidine => dTMP. ATP + Thymidine <=> ADP + dTMP (R01567, EC 2.7.1.21). Catalysed by thymidine kinase: RDV84_06065.
dTMP => Thymine. dTMP + H2O <=> Thymine + 2-Deoxy-D-ribose 1-phosphate (R12956, EC 3.2.2.10). Catalysed by pyrimidine/purine-5'-nucleotide nucleosidase: ppnN.
dTTP => dTMP. dTTP + H2O <=> dTMP + Diphosphate (R11323, EC 3.6.1.9, 3.6.1.-). Catalysed by nucleoside triphosphate diphosphatase: mazG (RDV84_13275); nucleoside triphosphate pyrophosphatase: RDV84_15700.
UTP => UMP. UTP + H2O <=> UMP + Diphosphate (R00662, EC 3.6.1.9, 3.6.1.-). Catalysed by nucleoside triphosphate diphosphatase: mazG; nucleoside triphosphate pyrophosphatase: RDV84_15700; UTP pyrophosphatase: RDV84_21780.
CTP => CMP. CTP + H2O <=> CMP + Diphosphate (R00515, EC 3.6.1.9, 3.6.1.-). Catalysed by nucleoside triphosphate diphosphatase: mazG; nucleoside triphosphate pyrophosphatase: RDV84_15700.
CMP => Cytosine. CMP + H2O <=> Cytosine + D-Ribose 5-phosphate (R00510, EC 3.2.2.10). Catalysed by pyrimidine/purine-5'-nucleotide nucleosidase: ppnN.
Cytosine => Uracil. Cytosine + H2O <=> Uracil + Ammonia (R00974, EC 3.5.4.1). Catalysed by cytosine/creatinine deaminase: RDV84_10535.
CMP => Cytidine. CMP + H2O <=> Cytidine + Orthophosphate (R00511, EC 3.1.3.5). Catalysed by 5'-nucleotidase: RDV84_09435, RDV84_18940; 5'/3'-nucleotidase: surE.
CMP <=> CDP. ATP + CMP <=> ADP + CDP (R00512, EC 2.7.4.25). Catalysed by CMP/dCMP kinase: cmk (RDV84_17795).
dCMP => Deoxycytidine. dCMP + H2O <=> Deoxycytidine + Orthophosphate (R01664, EC 3.1.3.5). Catalysed by 5'-nucleotidase: RDV84_09435, RDV84_18940; 5'/3'-nucleotidase: surE.
dCMP <=> dCDP. ATP + dCMP <=> ADP + dCDP (R01665, EC 2.7.4.25). Catalysed by CMP/dCMP kinase: cmk.
2'-Deoxy-5-hydroxymethylcytidine-5'-diphosphate => 2'-Deoxy-5-hydroxymethylcytidine-5'-triphosphate. 2'-Deoxy-5-hydroxymethylcytidine-5'-diphosphate + ATP <=> 2'-Deoxy-5-hydroxymethylcytidine-5'-triphosphate + ADP (R00139, EC 2.7.4.6). Catalysed by nucleoside-diphosphate kinase: ndk.
dCTP => dUTP. dCTP + H2O <=> dUTP + Ammonia (R02325, EC 3.5.4.13). Catalysed by dCTP deaminase: dcd (RDV84_16775).
5-Methylcytosine => Thymine. 5-Methylcytosine + H2O <=> Thymine + Ammonia (R01411, EC 3.5.4.1). Catalysed by cytosine/creatinine deaminase: RDV84_10535.
3'-UMP => Uridine. 3'-UMP + H2O <=> Uridine + Orthophosphate (R01877, EC 3.1.3.6). Catalysed by 5'/3'-nucleotidase: surE.
3'-CMP => Cytidine. 3'-CMP + H2O <=> Cytidine + Orthophosphate (R02370, EC 3.1.3.6). Catalysed by 5'/3'-nucleotidase: surE.

## Modules complete in this genome
Pyrimidine ribonucleotide biosynthesis, UMP => UDP/UTP,CDP/CTP (M00052)
Deoxyribonucleotide biosynthesis, ADP/GDP/CDP/UDP => dATP/dGTP/dCTP/dUTP (M00053)
Pyrimidine deoxyribonucleotide biosynthesis, UDP => dTTP (M00938)
